Ribosome 30S subunit in Mergibacter septicus 27517-4-I1

Genome GCF_003265225.1 (Gammaproteobacteria); 19 of 21 orthologous groups present.

- RpsA, Ribosomal protein S1 (COG0539): CEP47_RS00310 (WP_261919942.1, 887 aa), CEP47_RS05975 (WP_261920489.1, 549 aa)
- RpsB, Ribosomal protein S2 (COG0052): CEP47_RS06560 (WP_261920379.1, 244 aa)
- RpsC, Ribosomal protein S3 (COG0092): CEP47_RS08160 (WP_261920112.1, 235 aa)
- RpsD, Ribosomal protein S4 or related protein (COG0522): CEP47_RS08265 (WP_261920093.1, 206 aa)
- RpsE, Ribosomal protein S5 (COG0098): CEP47_RS08230 (WP_261920100.1, 166 aa)
- RpsF, Ribosomal protein S6 (COG0360): CEP47_RS06460 (WP_261920397.1, 125 aa)
- RpsG, Ribosomal protein S7 (COG0049): CEP47_RS01205 (WP_261919792.1, 156 aa)
- RpsH, Ribosomal protein S8 (COG0096): CEP47_RS08215 (WP_261920103.1, 130 aa)
- RpsI, Ribosomal protein S9 (COG0103): CEP47_RS04990 (WP_261920666.1, 129 aa)
- RpsJ, Ribosomal protein S10 (COG0051): CEP47_RS08125 (WP_001181005.1, 103 aa)
- RpsK, Ribosomal protein S11 (COG0100): CEP47_RS08260 (WP_261920094.1, 129 aa)
- RpsL, Ribosomal protein S12 (COG0048): CEP47_RS01200 (WP_013745731.1, 124 aa)
- RpsM, Ribosomal protein S13 (COG0099): CEP47_RS08255 (WP_261920095.1, 118 aa)
- RpsN, Ribosomal protein S14 (COG0199): CEP47_RS08210 (WP_265482649.1, 101 aa)
- RpsO, Ribosomal protein S15P/S13E (COG0184): CEP47_RS03945 (WP_261920852.1, 89 aa)
- RpsP, Ribosomal protein S16 (COG0228): CEP47_RS05035 (WP_261920657.1, 82 aa)
- RpsQ, Ribosomal protein S17 (COG0186): CEP47_RS08175 (WP_261920109.1, 84 aa)
- RpsT, Ribosomal protein S20 (COG0268): CEP47_RS06020 (WP_261920481.1, 87 aa)
- RpsU, Ribosomal protein S21 (COG0828): CEP47_RS07510 (WP_039140406.1, 71 aa)
Not found in this genome: RpsR (COG0238), RpsS (COG0185)
